Organism: Rattus norvegicus (translated from human by orthology)

Regulation collected from pathway and interaction resources:
Nr1h2 (Oxysterols receptor LXR-beta) represses transcription of [this gene product] [TFactS; PMID 19041763]
Nr1h3 represses transcription of [this gene product] [TFactS; PMID 19041763]

Target: A6IIW2
Identifier: A6IIW2